One subsystem of EMBL GEMs Alcanivorax dieselolei B5, a genome-scale metabolic model of Alcanivorax dieselolei B5: 9 reactions and 11 genes.
The model file names no subsystems; reactions are grouped by the subsystem or pathway that their identifiers have in BiGG, VMH, KEGG or MetaCyc, so a group may be only a fragment of its pathway.

1. Agmatine deaminase, EC 3.5.3.12
   Agmatine + H2O -> H+ + Ammonium + N-Carbamoylputrescine  (cytosol)
   Genes: WP_014994209.1

2. N-carbamoylputrescine amidohydrolase
   2 H+ + 2 H2O + N-Carbamoylputrescine -> Bicarbonate + Ammonium + Putrescine  (cytosol)
   Genes: WP_014994208.1

3. Cyanate aminohydrolase, EC 4.2.1.104
   Cyanate + 3 H+ + Bicarbonate -> 2 CO2 + Ammonium  (cytosol)
   Genes: WP_014993461.1 or WP_014995174.1

4. Allantoinase, EC 3.5.2.5
   Allantoin + H2O -> Allantoate + H+  (cytosol)
   Genes: WP_014995660.1 or WP_014996227.1

5. GLYCL 2, EC 2.1.2.10
   CO2 + 5,10-Methylenetetrahydrofolate + Nicotinamide adenine dinucleotide - reduced + Ammonium -> Glycine + Nicotinamide adenine dinucleotide + 5,6,7,8-Tetrahydrofolate  (cytosol)
   Genes: WP_014992664.1

6. Nitric oxide dioxygenase, EC 1.14.12.17
   Nicotinamide adenine dinucleotide - reduced + 2 Nitric oxide + 2 O2 -> H+ + Nicotinamide adenine dinucleotide + 2 Nitrate  (cytosol)
   Genes: WP_014994864.1

7. Ferredoxin-nitrate reductase, EC 1.7.7.2
   2 H+ + Nitrate + 2 Reduced ferredoxin -> H2O + Nitrite + 2 Oxidized ferredoxin  (cytosol)
   Genes: WP_014992968.1

8. Nitric Oxide reductase (cytochrome b) periplasmic
   Menaquinol 8 [cytosol] + 2 Nitric oxide [periplasm] -> Menaquinone 8 [cytosol] + H2O [periplasm] + Nitrous oxide [periplasm]
   Genes: WP_014995407.1

9. Ureidoglycolate hydrolase, EC 3.5.3.19
   2 H+ + H2O + (-)-Ureidoglycolate -> CO2 + Glyoxylate + 2 Ammonium  (cytosol)
   Genes: WP_014996231.1

Subsystem: Nitrogen metabolism